thioredoxin pathway

Organism: Oryza meridionalis
Source: OmeridionalisCyc enzyme list, placed on PMN pathways by enzyme name (computationally predicted pathway/genome database)

Identifier: THIOREDOX-PWY
Pathway class: Reductant Biosynthesis
Evidence in the reference record: experimental

Summary (from the reference record of this pathway):
General background: Thioredoxins are ubiquitous small proteins, i.e. thiol:disulfide oxidoreductases, which contain a reactive disulfide bridge. Therefore reduced thioredoxins have the ability to regulate a vast number of physiological functions by reducing disulfide bridges on target proteins. The so oxidized thiredoxins are then reduced back by thioredoxin reductases; the cyclic process referred to as thioredoxin system [PMID 15012197]. Thioredoxins are found in different cellular components such as cytosol (TRXh), mitochondria and chloroplasts (TRXm, f, x and y). Those thioredoxins are reduced by different electron donor systems; the chloroplastic thioredoxins using ferredoxin and the cytosolic/mitochondrial thioredoxins NADPH as electron source [PMID 15642341]. About the pathway: Two genes (NTRA, NTRB) encoding cytosolic and mitochondrial isoforms of thioredoxin disulfide reductase have been identified and partially characterized in Arabidopsis thaliana [PMID 8308900]. Using knock-out mutants of Arabidopsis the two genes have been shown to both express two splice variants each, encoding for cytosolic and mitochondrial isoforms. The results indicate that NTRA codes mainly for the cytosolic isoform and NTRB represents the major mitochondrial form [PMID 8308900] [PMID 15642341]. Recently a third isoform NTRC has been identified in rice which counterpart in Arabidopsis thaliana appears to be involved in plant protection against oxidative stress [PMID 15292215].

Steps:
1. an oxidized thioredoxin + NADPH + H+ => a reduced thioredoxin + NADP+ (EC 1.8.1.9; THIOREDOXIN-REDUCT-NADPH-RXN)
   enzyme: thioredoxin reductase, encoded by OMERI12G10470, OMERI01G14380, OMERI06G14900, OMERI06G23470, OMERI02G18220, OMERI07G01870, OMERI03G16920, OMERI02G23720, OMERI02G25370, OMERI03G37900, OMERI08G18840, OMERI02G28840, OMERI04G15250, OMERI01G40110, OMERI05G03390, OMERI05G05860
   follows step 2
2. a reduced thioredoxin + an oxidized electron carrier => an oxidized thioredoxin + a reduced two electron carrier (THIOREDOXIN-RXN)
   no enzyme is linked to this step in the database

Genes (16): OMERI12G10470, OMERI01G14380, OMERI06G14900, OMERI06G23470, OMERI02G18220, OMERI07G01870, OMERI03G16920, OMERI02G23720, OMERI02G25370, OMERI03G37900, OMERI08G18840, OMERI02G28840, OMERI04G15250, OMERI01G40110, OMERI05G03390, OMERI05G05860
